Multi-process regulation > phosphatidylinositol and inositol phosphate system > degradation > SAC phosphoinositide phosphatase activities > SAC-group-I phosphoinositide 3,5-phosphatase
Vanilla planifolia, MapMan bin assignment (PLAZA 5.0)

Identifier: 27.5.2.7.1
Parent bin: Multi-process regulation > phosphatidylinositol and inositol phosphate system > degradation > SAC phosphoinositide phosphatase activities

Genes assigned to this bin (5):
- HPP92_001194
- HPP92_005870
- HPP92_010937
- HPP92_019281
- HPP92_019319
